A KEGG organism pathway
Organism: Priestia flexa (Prokaryotes > Bacteria > Bacilli > Priestia)
Projected from a reference pathway through KEGG orthologs, so not all of it need apply to this organism.

[Genes]
BC359_06020: 30S ribosomal protein S1 [K02945]
BC359_06930: 30S ribosomal protein S2 [K02967]
BC359_00275: 30S ribosomal protein S3 [K02982]
BC359_03680: 30S ribosomal protein S4 [K02986]
BC359_00220: 30S ribosomal protein S5 [K02988]
BC359_01065: 30S ribosomal protein S6 [K02990]
BC359_00325: 30S ribosomal protein S7 [K02992]
BC359_00235: 30S ribosomal protein S8 [K02994]
BC359_00135: 30S ribosomal protein S9 [K02996]
BC359_00310: 30S ribosomal protein S10 [K02946]
BC359_00175: 30S ribosomal protein S11 [K02948]
BC359_00330: 30S ribosomal protein S12 [K02950]
BC359_00180: 30S ribosomal protein S13 [K02952]
rpsN (BC359_00240): 30S ribosomal protein S14 [K02954]
BC359_09390: 30S ribosomal protein S14 [K02954]
BC359_07035: 30S ribosomal protein S15 [K02956]
BC359_06670: 30S ribosomal protein S16 [K02959]
BC359_00260: 30S ribosomal protein S17 [K02961]
BC359_01075: 30S ribosomal protein S18 [K02963]
BC359_00285: 30S ribosomal protein S19 [K02965]
BC359_04840: 30S ribosomal protein S20 [K02968]
BC359_04900: 30S ribosomal protein S21 [K02970]
BC359_00365: 50S ribosomal protein L1 [K02863]
BC359_00290: 50S ribosomal protein L2 [K02886]
BC359_00305: 50S ribosomal protein L3 [K02906]
BC359_00300: 50S ribosomal protein L4 [K02926]
BC359_00245: 50S ribosomal protein L5 [K02931]
BC359_00230: 50S ribosomal protein L6 [K02933]
BC359_00355: 50S ribosomal protein L7/L12 [K02935]
BC359_01090: 50S ribosomal protein L9 [K02939]
BC359_00360: 50S ribosomal protein L10 [K02864]
BC359_00370: 50S ribosomal protein L11 [K02867]
BC359_00140: 50S ribosomal protein L13 [K02871]
BC359_00255: 50S ribosomal protein L14 [K02874]
BC359_00210: 50S ribosomal protein L15 [K02876]
BC359_00270: 50S ribosomal protein L16 [K02878]
BC359_00165: 50S ribosomal protein L17 [K02879]
BC359_00225: 50S ribosomal protein L18 [K02881]
BC359_06695: 50S ribosomal protein L19 [K02884]
BC359_03985: 50S ribosomal protein L20 [K02887]
BC359_04435: 50S ribosomal protein L21 [K02888]
BC359_00280: 50S ribosomal protein L22 [K02890]
BC359_00295: 50S ribosomal protein L23 [K02892]
BC359_00250: 50S ribosomal protein L24 [K02895]
BC359_00635: 50S ribosomal protein L25/general stress protein Ctc [K02897]
BC359_04445: 50S ribosomal protein L27 [K02899]
BC359_06585: 50S ribosomal protein L28 [K02902]
BC359_00265: 50S ribosomal protein L29 [K02904]
BC359_00215: 50S ribosomal protein L30 [K02907]
BC359_01855: 50S ribosomal protein L31 [K02909]
BC359_03350: 50S ribosomal protein L31 [K02909]
BC359_06265: 50S ribosomal protein L32 [K02911]
BC359_00385: 50S ribosomal protein L33 [K02913]
BC359_05195: 50S ribosomal protein L33 [K02913]
BC359_00990: 50S ribosomal protein L34 [K02914]
BC359_03980: 50S ribosomal protein L35 [K02916]
BC359_00185: 50S ribosomal protein L36 [K02919]
BC359_00335: 50S ribosomal protein L7 [K07590]
BC359_00035: 16S ribosomal RNA [K01977]
BC359_19660: 16S ribosomal RNA [K01977]
BC359_00770: 16S ribosomal RNA [K01977]
BC359_00840: 16S ribosomal RNA [K01977]
BC359_18315: 16S ribosomal RNA [K01977]
BC359_19675: 16S ribosomal RNA [K01977]
BC359_20180: 16S ribosomal RNA [K01977]
BC359_03135: 16S ribosomal RNA [K01977]
BC359_17195: 16S ribosomal RNA [K01977]
BC359_00480: 16S ribosomal RNA [K01977]
BC359_00955: 16S ribosomal RNA [K01977]
BC359_19840: 16S ribosomal RNA [K01977]
BC359_00825: 23S ribosomal RNA [K01980]
BC359_00475: 23S ribosomal RNA [K01980]
BC359_19670: 23S ribosomal RNA [K01980]
BC359_00765: 23S ribosomal RNA [K01980]
BC359_00030: 23S ribosomal RNA [K01980]
BC359_17190: 23S ribosomal RNA [K01980]
BC359_19835: 23S ribosomal RNA [K01980]
BC359_19655: 23S ribosomal RNA [K01980]
BC359_18310: 23S ribosomal RNA [K01980]
BC359_03140: 23S ribosomal RNA [K01980]
BC359_00940: 23S ribosomal RNA [K01980]
BC359_20175: 23S ribosomal RNA [K01980]
rrf (BC359_00470): 5S ribosomal RNA [K01985]
rrf (BC359_03145): 5S ribosomal RNA [K01985]
rrf (BC359_17185): 5S ribosomal RNA [K01985]
rrf (BC359_18305): 5S ribosomal RNA [K01985]
rrf (BC359_19650): 5S ribosomal RNA [K01985]
rrf (BC359_19830): 5S ribosomal RNA [K01985]
rrf (BC359_20170): 5S ribosomal RNA [K01985]
rrf (BC359_00025): 5S ribosomal RNA [K01985]
rrf (BC359_00760): 5S ribosomal RNA [K01985]
rrf (BC359_00820): 5S ribosomal RNA [K01985]
rrf (BC359_00935): 5S ribosomal RNA [K01985]
rrf (BC359_19665): 5S ribosomal RNA [K01985]

The pathway described above: Ribosome - Priestia flexa
KEGG pathway bfx03010
Class: Genetic Information Processing > Translation
